Organism: Tabrizicola piscis K13M18, genome GCF_003940805.1 (Alphaproteobacteria); 6 of 6 orthologous groups of one pathway present.

- GdhA, Glutamate dehydrogenase (COG0334; EC 1.4.1.2;EC 1.4.1.4): EI545_RS05655 (WP_125324566.1, 477 aa)
- GlnA, Glutamine synthetase (COG0174; EC 6.3.1.2): EI545_RS07410 (WP_125324879.1, 454 aa), EI545_RS08515 (WP_125325078.1, 435 aa), EI545_RS14665 (WP_125326161.1, 462 aa), EI545_RS17225 (WP_125327654.1, 444 aa), EI545_RS17235 (WP_125326606.1, 451 aa), EI545_RS18170 (WP_125326774.1, 469 aa)
- GltB1, Glutamate synthase domain 1 (COG0067; EC 1.4.1.13): EI545_RS08530 (WP_125325081.1, 298 aa), EI545_RS11190 (WP_125325553.1, 1512 aa)
- GltB2, Glutamate synthase domain 2 (COG0069; EC 1.4.1.13): EI545_RS08520 (WP_125325079.1, 441 aa), EI545_RS11190 (WP_125325553.1, 1512 aa)
- GltB3, Glutamate synthase domain 3 (COG0070; EC 1.4.1.13): EI545_RS08525 (WP_125325080.1, 229 aa), EI545_RS11190 (WP_125325553.1, 1512 aa)
- GltD, NADPH-dependent glutamate synthase small chain (COG0493; EC 1.4.1.13): EI545_RS00695 (WP_125323669.1, 439 aa), EI545_RS11145 (WP_125325545.1, 696 aa), EI545_RS11180 (WP_125325551.1, 478 aa), EI545_RS19315 (WP_125326994.1, 693 aa), EI545_RS19685 (WP_125327061.1, 677 aa)

Pathway or system: Glutamine biosynthesis.
